AGORA2 Prevotella buccae D17: Vitamin B6 metabolism
Organism: Prevotella buccae D17
11 reactions and 13 genes.
Reactions are grouped by the subsystem they have in other AGORA2 strains.

- D-Erythrose 4-phosphate + H2O + NAD+ <=> 4-Phospho-D-erythronate + 2 H+ + NADH in the cytoplasm. Erythrose 4-phosphate dehydrogenase (EC 1.2.1.72), encoded by 575611.3.1951.peg.
- 4-Phospho-D-erythronate + NAD+ <=> H+ + NADH + 2-Oxo-3-hydroxy-4-phosphobutanoate in the cytoplasm. Erythronate 4-phosphate (4per) dehydrogenase (EC 1.1.1.290), encoded by 575611.3.2462_4.peg.
- L-glutamate + 2-Oxo-3-hydroxy-4-phosphobutanoate <=> 2-Oxoglutarate + O-Phospho-4-hydroxy-L-threonine in the cytoplasm. O-Phospho-4-hydroxy-L-threonine:2-oxoglutarate aminotransferase (EC 2.6.1.52), encoded by 575611.3.2463.peg.
- H2O + O-Phospho-4-hydroxy-L-threonine => 4-Hydroxy-L-threonine + phosphate in the cytoplasm. 4-Hydroxy-L-threonine synthase (EC 4.2.3.1), encoded by HMPREF0649_RS02070 or WP_004340577.1.
- NAD+ + O-Phospho-4-hydroxy-L-threonine <=> 2-Amino-3-oxo-4-phosphonooxybutyrate + H+ + NADH in the cytoplasm. NAD-dependent threonine 4-phosphate dehydrogenase (EC 1.1.1.262), encoded by 575611.3.123_6.peg.
- 2-Amino-3-oxo-4-phosphonooxybutyrate + H+ => 3-Amino-2-oxopropyl phosphate + CO2 in the cytoplasm. 4-hydroxythreonine-4-phosphate dehydrogenase (EC 1.1.1.262), encoded by HMPREF0649_RS01175 or WP_004340296.1.
- NAD+ + O-Phospho-4-hydroxy-L-threonine <=> 3-Amino-2-oxopropyl phosphate + CO2 + NADH in the cytoplasm. 4-(phosphonooxy)threonine:NAD oxidoreductase, encoded by WP_004340296.1 or HMPREF0649_RS01175.
- Glyceraldehyde 3-phosphate + L-glutamine + D-ribulose 5-phosphate(2-) => L-glutamate + 3 H2O + H+ + phosphate + Pyridoxal 5-phosphate in the cytoplasm. Pyridoxine biosynthesis glutamine amidotransferase (EC 2.4.2.-), encoded by HMPREF0649_RS10660 or HMPREF0649_RS10655.
- ATP + Pyridoxamine => ADP + H+ + Pyridoxamine 5-phosphate in the cytoplasm. Pyridoxamine Kinase (EC 2.7.1.35), encoded by HMPREF0649_RS13125 or WP_004343678.1.
- ATP + Pyridoxal => ADP + H+ + Pyridoxal 5-phosphate in the cytoplasm. Pyridoxal Kinase (EC 2.7.1.35), encoded by 575611.3.2609_11.peg.
- ATP + Pyridoxine => ADP + H+ + Pyridoxine 5-phosphate in the cytoplasm. Pyridoxine Kinase (EC 2.7.1.35), encoded by WP_004343678.1 or HMPREF0649_RS13125.

Genes: HMPREF0649_RS02070, WP_004340577.1, HMPREF0649_RS01175, WP_004340296.1, 575611.3.1951.peg, 575611.3.2463.peg, 575611.3.2462_4.peg, 575611.3.123_6.peg, HMPREF0649_RS10660, HMPREF0649_RS10655, HMPREF0649_RS13125, WP_004343678.1, 575611.3.2609_11.peg